4-amino-4-deoxy-alpha-L-arabinose undecaprenyl phosphate biosynthesis in Prodigiosinella confusarubida

Class: Glycolipid biosynthesis. Proteins placed by automatic annotation (unreviewed entries).

Sub-pathway: 4-amino-4-deoxy-alpha-L-arabinose undecaprenyl phosphate from UDP-4-deoxy-4-formamido-beta-L-arabinose and undecaprenyl phosphate
Step 1 of 2: undecaprenyl-phosphate 4-deoxy-4-formamido-L-arabinose transferase (EC 2.4.2.53). Genes: arnC (Ser39006_002820, A0A2I5TF29)
  UDP-4-deoxy-4-formamido-beta-L-arabinose + di-trans,octa-cis-undecaprenyl phosphate = 4-deoxy-4-formamido-alpha-L-arabinopyranosyl di-trans,octa-cis-undecaprenyl phosphate + UDP [RHEA:27722]
Step 2 of 2: 4-deoxy-4-formamido-L-arabinose-phosphoundecaprenol deformylase (EC 3.5.1.n3). Genes: arnD (Ser39006_002830, A0A2I5TF17)
  4-deoxy-4-formamido-alpha-L-arabinopyranosyl di-trans,octa-cis-undecaprenyl phosphate + H2O = 4-amino-4-deoxy-alpha-L-arabinopyranosyl di-trans,octa-cis-undecaprenyl phosphate + formate [RHEA:27734]
